Organism: Ophiocordyceps camponoti-rufipedis. Proteins placed by automatic annotation (unreviewed entries).

Sub-pathway: CTP from UDP
Step 2 of 2: CTP synthase (glutamine hydrolyzing) (EC 6.3.4.2). Genes: CDD80_6711 (A0A2C5ZFM9)
  UTP + L-glutamine + ATP + H2O = CTP + L-glutamate + ADP + phosphate + 2 H(+) [RHEA:26426]

Pathway: CTP biosynthesis via de novo pathway (pyrimidine metabolism) in Ophiocordyceps camponoti-rufipedis.
